Clusters of the STRING functional association network
Organism: Agrobacterium bohemicum

Mixed, incl. ATP-binding cassette (ABC) transporter complex, substrate-binding subunit-containing, and MalK, OB fold domain: ATO67_19585 (ABC transporter permease); ATO67_19590 (Sugar ABC transporter ATP-binding protein); ATO67_19600 (Glycerol-3-phosphate ABC transporter ATP-binding protein); ATO67_19605 (Uncharacterized protein); ATO67_19610 (ABC transporter substrate-binding protein)
Mixed, incl. Oxidoreductase family, C-terminal alpha/beta domain, and Bacterial extracellular solute-binding protein: ATO67_09770 (ABC transporter ATP-binding protein); ATO67_09775 (ABC transporter permease); ATO67_09780 (Sugar ABC transporter permease); ATO67_09785 (Oxidoreductase); ATO67_09790 (Oxidoreductase); ATO67_09795 (Sugar ABC transporter ATP-binding protein)
Racemase and epimerase activity, acting on carbohydrates and derivatives, and Glycosyl transferases group 1: ATO67_02730 (Galactose 1-dehydrogenase); ATO67_03330 (Glycosyl transferase family 1); ATO67_03335 (Glycosyl transferase family 1); ATO67_06575 (Aldose 1-epimerase); ATO67_15765 (UDP-glucose 4-epimerase)
Mixed, incl. Mannitol dehydrogenase, and TOBE domain: ATO67_15565 (Mannitol dehydrogenase); ATO67_15570 (Sugar ABC transporter ATP-binding protein); ATO67_15575 (Sugar ABC transporter permease); ATO67_15580 (Sugar ABC transporter permease); ATO67_15585 (Sugar ABC transporter substrate-binding protein)
Mixed, incl. GlmS/FrlB, SIS domain 2, and Glucosamine-containing compound metabolic process: ATO67_09395 (N-acetylglucosamine-6-phosphate deacetylase); ATO67_09400 (Aminotransferase); ATO67_09405 (Phage tail protein); ATO67_09410 (N-acetylglucosamine kinase); ATO67_09420 (Sugar ABC transporter substrate-binding protein); ATO67_09425 (ABC transporter permease); ATO67_09430 (Sugar ABC transporter permease); ATO67_09435 (Oxidoreductase); ATO67_09440 (Sugar ABC transporter ATP-binding protein); cutC (Copper homeostasis protein CutC)
Mixed, incl. ATP-binding cassette (ABC) transporter complex, substrate-binding subunit-containing, and Transport-associated OB, type 2: ATO67_09420 (Sugar ABC transporter substrate-binding protein); ATO67_09425 (ABC transporter permease); ATO67_09430 (Sugar ABC transporter permease); ATO67_09435 (Oxidoreductase); ATO67_09440 (Sugar ABC transporter ATP-binding protein)
Mixed, incl. ABC transporter, permease, and Periplasmic binding protein: ATO67_03980 (ABC transporter ATP-binding protein); ATO67_03985 (Sugar ABC transporter permease); ATO67_03990 (Sugar ABC transporter substrate-binding protein); ATO67_04015 (Sugar ABC transporter substrate-binding protein); ATO67_04020 (ABC transporter ATP-binding protein); ATO67_04025 (ABC transporter permease); ATO67_07145 (LacI family transcriptional regulator); ATO67_07150 (Ribose ABC transporter permease); rbsA (Ribose import ATP-binding protein RbsA); ATO67_07735 (Carbohydrate kinase); ATO67_07740 (RpiR family transcriptional regulator); ATO67_07745 (Ribose ABC transporter permease); ATO67_07750 (ABC transporter); ATO67_07755 (ABC transporter substrate-binding protein); ATO67_07760 (Xylose isomerase); ATO67_07790 (Fucose-binding protein); ATO67_08525 (ABC transporter substrate-binding protein); ATO67_08530 (ABC transporter permease); ATO67_08535 (ABC transporter ATP-binding protein); ATO67_10005 (ABC transporter substrate-binding protein); ATO67_10010 (Sugar ABC transporter ATP-binding protein); ATO67_10015 (ABC transporter permease); ATO67_10020 (Glucose dehydrogenase); ATO67_10025 (Ribulokinase); ATO67_10460 (ABC transporter permease); ATO67_10465 (Sugar ABC transporter permease); ATO67_10470 (Sugar ABC transporter ATP-binding protein); ATO67_10475 (Sugar ABC transporter substrate-binding protein); ATO67_11965 (Sugar isomerase); ATO67_11970 (Short-chain dehydrogenase); ATO67_11975 (DeoR family transcriptional regulator); ATO67_11980 (ABC transporter substrate-binding protein); rbsA-2 (Ribose import ATP-binding protein RbsA); ATO67_11990 (Branched-chain amino acid ABC transporter permease); ATO67_11995 (Branched-chain amino acid ABC transporter permease); rhaM (L-rhamnose mutarotase); ATO67_12005 (Carbohydrate kinase); ATO67_13440 (Nucleoside triphosphate hydrolase); ATO67_13445 (Sugar ABC transporter ATP-binding protein); ATO67_13450 (ABC transporter permease); ATO67_13455 (Sugar ABC transporter); ATO67_13460 (ROK family transcriptional regulator); ATO67_13470 (Uncharacterized protein); ATO67_18930 (Transcriptional regulator); ATO67_18935 (Sugar ABC transporter); ATO67_18940 (Sugar ABC transporter substrate-binding protein); ATO67_18945 (ABC transporter permease); ATO67_20730 (Two-component system response regulator); ATO67_20735 (ATPase); ATO67_20740 (ABC transporter substrate-binding protein); ATO67_20745 (ABC transporter ATP-binding protein); ATO67_20750 (ABC transporter permease); ATO67_20755 (ABC transporter permease); ATO67_20760 (Gluconolactonase); ATO67_20855 (ABC transporter substrate-binding protein); ATO67_20860 (ABC transporter ATP-binding protein); ATO67_20865 (ABC transporter permease); ATO67_20870 (ABC transporter permease)
Mixed, incl. Pentose transmembrane transport, and Periplasmic binding protein: ATO67_03980 (ABC transporter ATP-binding protein); ATO67_03985 (Sugar ABC transporter permease); ATO67_03990 (Sugar ABC transporter substrate-binding protein); ATO67_04015 (Sugar ABC transporter substrate-binding protein); ATO67_04020 (ABC transporter ATP-binding protein); ATO67_04025 (ABC transporter permease); ATO67_07145 (LacI family transcriptional regulator); ATO67_07150 (Ribose ABC transporter permease); rbsA (Ribose import ATP-binding protein RbsA); ATO67_07735 (Carbohydrate kinase); ATO67_07740 (RpiR family transcriptional regulator); ATO67_07745 (Ribose ABC transporter permease); ATO67_07750 (ABC transporter); ATO67_07755 (ABC transporter substrate-binding protein); ATO67_07760 (Xylose isomerase); ATO67_07790 (Fucose-binding protein); ATO67_08525 (ABC transporter substrate-binding protein); ATO67_08530 (ABC transporter permease); ATO67_08535 (ABC transporter ATP-binding protein); ATO67_10005 (ABC transporter substrate-binding protein); ATO67_10010 (Sugar ABC transporter ATP-binding protein); ATO67_10015 (ABC transporter permease); ATO67_10020 (Glucose dehydrogenase); ATO67_10025 (Ribulokinase); ATO67_10460 (ABC transporter permease); ATO67_10465 (Sugar ABC transporter permease); ATO67_10470 (Sugar ABC transporter ATP-binding protein); ATO67_10475 (Sugar ABC transporter substrate-binding protein); ATO67_11965 (Sugar isomerase); ATO67_11970 (Short-chain dehydrogenase); ATO67_11975 (DeoR family transcriptional regulator); ATO67_11980 (ABC transporter substrate-binding protein); rbsA-2 (Ribose import ATP-binding protein RbsA); ATO67_11990 (Branched-chain amino acid ABC transporter permease); ATO67_11995 (Branched-chain amino acid ABC transporter permease); rhaM (L-rhamnose mutarotase); ATO67_12005 (Carbohydrate kinase); ATO67_18930 (Transcriptional regulator); ATO67_18935 (Sugar ABC transporter); ATO67_18940 (Sugar ABC transporter substrate-binding protein); ATO67_18945 (ABC transporter permease); ATO67_20730 (Two-component system response regulator); ATO67_20735 (ATPase); ATO67_20740 (ABC transporter substrate-binding protein); ATO67_20745 (ABC transporter ATP-binding protein); ATO67_20750 (ABC transporter permease); ATO67_20755 (ABC transporter permease); ATO67_20760 (Gluconolactonase); ATO67_20855 (ABC transporter substrate-binding protein); ATO67_20860 (ABC transporter ATP-binding protein); ATO67_20865 (ABC transporter permease); ATO67_20870 (ABC transporter permease)
Mixed, incl. Pentose transmembrane transport, and Periplasmic binding protein: ATO67_03980 (ABC transporter ATP-binding protein); ATO67_03985 (Sugar ABC transporter permease); ATO67_03990 (Sugar ABC transporter substrate-binding protein); ATO67_04015 (Sugar ABC transporter substrate-binding protein); ATO67_04020 (ABC transporter ATP-binding protein); ATO67_04025 (ABC transporter permease); ATO67_07145 (LacI family transcriptional regulator); ATO67_07150 (Ribose ABC transporter permease); rbsA (Ribose import ATP-binding protein RbsA); ATO67_07735 (Carbohydrate kinase); ATO67_07740 (RpiR family transcriptional regulator); ATO67_07745 (Ribose ABC transporter permease); ATO67_07750 (ABC transporter); ATO67_07755 (ABC transporter substrate-binding protein); ATO67_07760 (Xylose isomerase); ATO67_08525 (ABC transporter substrate-binding protein); ATO67_08530 (ABC transporter permease); ATO67_08535 (ABC transporter ATP-binding protein); ATO67_10005 (ABC transporter substrate-binding protein); ATO67_10010 (Sugar ABC transporter ATP-binding protein); ATO67_10015 (ABC transporter permease); ATO67_10020 (Glucose dehydrogenase); ATO67_10025 (Ribulokinase); ATO67_10460 (ABC transporter permease); ATO67_10465 (Sugar ABC transporter permease); ATO67_10470 (Sugar ABC transporter ATP-binding protein); ATO67_10475 (Sugar ABC transporter substrate-binding protein); ATO67_18930 (Transcriptional regulator); ATO67_18935 (Sugar ABC transporter); ATO67_18940 (Sugar ABC transporter substrate-binding protein); ATO67_18945 (ABC transporter permease); ATO67_20730 (Two-component system response regulator); ATO67_20735 (ATPase); ATO67_20740 (ABC transporter substrate-binding protein); ATO67_20745 (ABC transporter ATP-binding protein); ATO67_20750 (ABC transporter permease); ATO67_20755 (ABC transporter permease); ATO67_20760 (Gluconolactonase); ATO67_20855 (ABC transporter substrate-binding protein); ATO67_20860 (ABC transporter ATP-binding protein); ATO67_20865 (ABC transporter permease); ATO67_20870 (ABC transporter permease)
Mixed, incl. Pentose transmembrane transport, and Periplasmic binding protein: ATO67_03980 (ABC transporter ATP-binding protein); ATO67_03985 (Sugar ABC transporter permease); ATO67_03990 (Sugar ABC transporter substrate-binding protein); ATO67_04015 (Sugar ABC transporter substrate-binding protein); ATO67_04020 (ABC transporter ATP-binding protein); ATO67_04025 (ABC transporter permease); ATO67_07145 (LacI family transcriptional regulator); ATO67_07150 (Ribose ABC transporter permease); rbsA (Ribose import ATP-binding protein RbsA); ATO67_07735 (Carbohydrate kinase); ATO67_07740 (RpiR family transcriptional regulator); ATO67_07745 (Ribose ABC transporter permease); ATO67_07750 (ABC transporter); ATO67_07755 (ABC transporter substrate-binding protein); ATO67_07760 (Xylose isomerase); ATO67_08525 (ABC transporter substrate-binding protein); ATO67_08530 (ABC transporter permease); ATO67_08535 (ABC transporter ATP-binding protein); ATO67_10460 (ABC transporter permease); ATO67_10465 (Sugar ABC transporter permease); ATO67_10470 (Sugar ABC transporter ATP-binding protein); ATO67_10475 (Sugar ABC transporter substrate-binding protein); ATO67_18930 (Transcriptional regulator); ATO67_18935 (Sugar ABC transporter); ATO67_18940 (Sugar ABC transporter substrate-binding protein); ATO67_18945 (ABC transporter permease); ATO67_20730 (Two-component system response regulator); ATO67_20735 (ATPase); ATO67_20740 (ABC transporter substrate-binding protein); ATO67_20745 (ABC transporter ATP-binding protein); ATO67_20750 (ABC transporter permease); ATO67_20755 (ABC transporter permease); ATO67_20760 (Gluconolactonase); ATO67_20855 (ABC transporter substrate-binding protein); ATO67_20860 (ABC transporter ATP-binding protein); ATO67_20865 (ABC transporter permease); ATO67_20870 (ABC transporter permease)
Mixed, incl. Pentose transmembrane transport, and Periplasmic binding protein: ATO67_03980 (ABC transporter ATP-binding protein); ATO67_03985 (Sugar ABC transporter permease); ATO67_03990 (Sugar ABC transporter substrate-binding protein); ATO67_04015 (Sugar ABC transporter substrate-binding protein); ATO67_04020 (ABC transporter ATP-binding protein); ATO67_04025 (ABC transporter permease); ATO67_07145 (LacI family transcriptional regulator); ATO67_07150 (Ribose ABC transporter permease); rbsA (Ribose import ATP-binding protein RbsA); ATO67_08525 (ABC transporter substrate-binding protein); ATO67_08530 (ABC transporter permease); ATO67_08535 (ABC transporter ATP-binding protein); ATO67_10460 (ABC transporter permease); ATO67_10465 (Sugar ABC transporter permease); ATO67_10470 (Sugar ABC transporter ATP-binding protein); ATO67_10475 (Sugar ABC transporter substrate-binding protein); ATO67_18930 (Transcriptional regulator); ATO67_18935 (Sugar ABC transporter); ATO67_18940 (Sugar ABC transporter substrate-binding protein); ATO67_18945 (ABC transporter permease); ATO67_20730 (Two-component system response regulator); ATO67_20735 (ATPase); ATO67_20740 (ABC transporter substrate-binding protein); ATO67_20745 (ABC transporter ATP-binding protein); ATO67_20750 (ABC transporter permease); ATO67_20755 (ABC transporter permease); ATO67_20760 (Gluconolactonase); ATO67_20855 (ABC transporter substrate-binding protein); ATO67_20860 (ABC transporter ATP-binding protein); ATO67_20865 (ABC transporter permease); ATO67_20870 (ABC transporter permease)
Pentose transmembrane transport, and Periplasmic binding protein: ATO67_03980 (ABC transporter ATP-binding protein); ATO67_03985 (Sugar ABC transporter permease); ATO67_03990 (Sugar ABC transporter substrate-binding protein); ATO67_04015 (Sugar ABC transporter substrate-binding protein); ATO67_04020 (ABC transporter ATP-binding protein); ATO67_04025 (ABC transporter permease); ATO67_07145 (LacI family transcriptional regulator); ATO67_07150 (Ribose ABC transporter permease); rbsA (Ribose import ATP-binding protein RbsA); ATO67_08525 (ABC transporter substrate-binding protein); ATO67_08530 (ABC transporter permease); ATO67_08535 (ABC transporter ATP-binding protein); ATO67_10460 (ABC transporter permease); ATO67_10465 (Sugar ABC transporter permease); ATO67_10470 (Sugar ABC transporter ATP-binding protein); ATO67_10475 (Sugar ABC transporter substrate-binding protein); ATO67_20855 (ABC transporter substrate-binding protein); ATO67_20860 (ABC transporter ATP-binding protein); ATO67_20865 (ABC transporter permease); ATO67_20870 (ABC transporter permease)
Mixed, incl. Periplasmic binding protein domain, and Pentose transmembrane transport: ATO67_07145 (LacI family transcriptional regulator); ATO67_07150 (Ribose ABC transporter permease); rbsA (Ribose import ATP-binding protein RbsA); ATO67_08525 (ABC transporter substrate-binding protein); ATO67_08530 (ABC transporter permease); ATO67_08535 (ABC transporter ATP-binding protein); ATO67_10460 (ABC transporter permease); ATO67_10465 (Sugar ABC transporter permease); ATO67_10470 (Sugar ABC transporter ATP-binding protein); ATO67_10475 (Sugar ABC transporter substrate-binding protein); ATO67_20855 (ABC transporter substrate-binding protein); ATO67_20860 (ABC transporter ATP-binding protein); ATO67_20865 (ABC transporter permease); ATO67_20870 (ABC transporter permease)
Periplasmic binding protein domain, and Pentose transmembrane transport: ATO67_07145 (LacI family transcriptional regulator); ATO67_07150 (Ribose ABC transporter permease); rbsA (Ribose import ATP-binding protein RbsA); ATO67_08525 (ABC transporter substrate-binding protein); ATO67_08530 (ABC transporter permease); ATO67_08535 (ABC transporter ATP-binding protein)
Monosaccharide binding, and Pentose transmembrane transport: ATO67_03980 (ABC transporter ATP-binding protein); ATO67_03985 (Sugar ABC transporter permease); ATO67_03990 (Sugar ABC transporter substrate-binding protein); ATO67_04015 (Sugar ABC transporter substrate-binding protein); ATO67_04020 (ABC transporter ATP-binding protein); ATO67_04025 (ABC transporter permease)
Mixed, incl. Periplasmic binding proteins and sugar binding domain of LacI family, and Gluconolactonase activity: ATO67_20740 (ABC transporter substrate-binding protein); ATO67_20745 (ABC transporter ATP-binding protein); ATO67_20750 (ABC transporter permease); ATO67_20755 (ABC transporter permease); ATO67_20760 (Gluconolactonase)
Mixed, incl. Xylose isomerase, and Ribokinase: ATO67_07735 (Carbohydrate kinase); ATO67_07740 (RpiR family transcriptional regulator); ATO67_07745 (Ribose ABC transporter permease); ATO67_07750 (ABC transporter); ATO67_07755 (ABC transporter substrate-binding protein); ATO67_07760 (Xylose isomerase)
Mixed, incl. Ribulokinase activity, and Monosaccharide binding: ATO67_10005 (ABC transporter substrate-binding protein); ATO67_10010 (Sugar ABC transporter ATP-binding protein); ATO67_10015 (ABC transporter permease); ATO67_10020 (Glucose dehydrogenase); ATO67_10025 (Ribulokinase)
Mixed, incl. Rhamnose metabolism, and RbsD-like superfamily: ATO67_07790 (Fucose-binding protein); ATO67_11965 (Sugar isomerase); ATO67_11970 (Short-chain dehydrogenase); ATO67_11975 (DeoR family transcriptional regulator); ATO67_11980 (ABC transporter substrate-binding protein); rbsA-2 (Ribose import ATP-binding protein RbsA); ATO67_11990 (Branched-chain amino acid ABC transporter permease); ATO67_11995 (Branched-chain amino acid ABC transporter permease); rhaM (L-rhamnose mutarotase); ATO67_12005 (Carbohydrate kinase)
Rhamnose metabolism, and Transcription regulator, HTH DeoR-type, conserved site: ATO67_11965 (Sugar isomerase); ATO67_11970 (Short-chain dehydrogenase); ATO67_11975 (DeoR family transcriptional regulator); rhaM (L-rhamnose mutarotase); ATO67_12005 (Carbohydrate kinase)
Mixed, incl. D-isomer specific 2-hydroxyacid dehydrogenase, NAD-binding domain, and FAD-linked oxidase-like, C-terminal: ATO67_00910 (HAD family hydrolase); ATO67_01675 (Phosphoglycolate phosphatase); pdxA (4-hydroxythreonine-4-phosphate dehydrogenase); ATO67_03300 (Phosphoserine transaminase); ATO67_03305 (D-3-phosphoglycerate dehydrogenase); lldD (Alpha-hydroxy-acid oxidizing enzyme); ATO67_05325 (Lactate dehydrogenase); pdxJ (Pyridoxine 5'-phosphate synthase); ATO67_08065 (Hydroxyacid dehydrogenase); ATO67_08615 (Glyoxylate/hydroxypyruvate reductase A); ATO67_09160 (Glyoxylate/hydroxypyruvate reductase A); ATO67_10970 (Haloacid dehalogenase); ATO67_11115 (2-hydroxy-acid oxidase); ATO67_11120 (2-hydroxy-acid oxidase); ATO67_11125 (Glycolate oxidase subunit GlcD); ATO67_13420 (D-glycerate dehydrogenase); ATO67_15280 (Dehydrogenase); ATO67_15975 (Hydroxyacid dehydrogenase); ATO67_18650 (Hydroxypyruvate reductase); ATO67_20280 (2-hydroxy-acid oxidase)
Mixed, incl. MarR family, and Phosphoribulokinase / Uridine kinase family: ATO67_13440 (Nucleoside triphosphate hydrolase); ATO67_13445 (Sugar ABC transporter ATP-binding protein); ATO67_13450 (ABC transporter permease); ATO67_13455 (Sugar ABC transporter); ATO67_13460 (ROK family transcriptional regulator)
Periplasmic binding protein-like domain: ATO67_00715 (LacI family transcriptional regulator); ATO67_07850 (LacI family transcriptional regulator); ATO67_08540 (LacI family transcriptional regulator); ATO67_09035 (Transcriptional regulator); ATO67_09450 (LacI family transcriptional regulator); ATO67_10000 (LacI family transcriptional regulator); ATO67_15690 (LacI family transcriptional regulator); ATO67_16415 (HTH lacI-type domain-containing protein); ATO67_20030 (LacI family transcriptional regulator); ATO67_20325 (LacI family transcriptional regulator)
Periplasmic binding protein-like domain: ATO67_00715 (LacI family transcriptional regulator); ATO67_09450 (LacI family transcriptional regulator); ATO67_15690 (LacI family transcriptional regulator); ATO67_20030 (LacI family transcriptional regulator); ATO67_20325 (LacI family transcriptional regulator)
Phosphoglycolate phosphatase activity, and D-isomer specific 2-hydroxyacid dehydrogenase, NAD-binding domain: ATO67_00910 (HAD family hydrolase); ATO67_01675 (Phosphoglycolate phosphatase); ATO67_08615 (Glyoxylate/hydroxypyruvate reductase A); ATO67_09160 (Glyoxylate/hydroxypyruvate reductase A); ATO67_10970 (Haloacid dehalogenase); ATO67_11115 (2-hydroxy-acid oxidase); ATO67_11120 (2-hydroxy-acid oxidase); ATO67_11125 (Glycolate oxidase subunit GlcD); ATO67_13420 (D-glycerate dehydrogenase); ATO67_15280 (Dehydrogenase); ATO67_18650 (Hydroxypyruvate reductase)
ABC transporter substrate-binding protein PnrA-like, and ABC transporter, permease: ATO67_13480 (Bmp domain-containing protein); ATO67_13485 (Heme ABC transporter ATP-binding protein); ATO67_13490 (Sugar ABC transporter permease); ATO67_13495 (Sugar ABC transporter permease); ATO67_18395 (ABC transporter); ATO67_18400 (Sugar ABC transporter permease); ATO67_18405 (ABC transporter permease); ATO67_18410 (DNA-binding protein)
Phosphoglycolate phosphatase activity, and FAD-linked oxidase-like, C-terminal: ATO67_00910 (HAD family hydrolase); ATO67_01675 (Phosphoglycolate phosphatase); ATO67_11115 (2-hydroxy-acid oxidase); ATO67_11120 (2-hydroxy-acid oxidase); ATO67_11125 (Glycolate oxidase subunit GlcD)
Mixed, incl. Inositol phosphate metabolism, and Xylose isomerase-like, TIM barrel domain: ATO67_00720 (Beta-mannosidase); ATO67_07855 (Oxidoreductase); ATO67_07860 (Sugar phosphate isomerase); ATO67_08050 (ROK family transcriptional regulator); ATO67_08055 (Oxidoreductase); ATO67_08060 (ThuA domain-containing protein); ATO67_08320 (Inositol 2-dehydrogenase); ATO67_08850 (Oxidoreductase); ATO67_08855 (AP endonuclease); ATO67_09060 (Glutamine amidotransferase); ATO67_09065 (Oxidoreductase); ATO67_09070 (Myo-inositol 2-dehydrogenase); ATO67_10515 (RpiR family transcriptional regulator); ATO67_10520 (5-dehydro-2-deoxygluconokinase); ATO67_10525 (3D-(3,5/4)-trihydroxycyclohexane-1,2-dione acylhydrolase (Decyclizing)); ATO67_10530 (Myo-inosose-2 dehydratase); ATO67_10535 (5-deoxy-glucuronate isomerase); xylA (Xylose isomerase); xylB (Xylulose kinase); ATO67_15435 (LacI family transcriptional regulator); ATO67_17010 (Beta-fructofuranosidase); ATO67_19135 (Alpha-glucosidase/alpha-galactosidase); ATO67_19140 (Alpha-galactoside-binding protein); ATO67_19145 (ABC transporter permease); ATO67_19150 (ABC transporter permease); ATO67_19155 (Microcin ABC transporter ATP-binding protein); ATO67_19160 (Alpha-glucosidase/alpha-galactosidase); ATO67_19165 (Uncharacterized protein); ATO67_20475 (Sugar phosphate isomerase)
Mixed, incl. ThuA-like domain, and Family 4 glycosyl hydrolase: ATO67_00720 (Beta-mannosidase); ATO67_07855 (Oxidoreductase); ATO67_07860 (Sugar phosphate isomerase); ATO67_08050 (ROK family transcriptional regulator); ATO67_08055 (Oxidoreductase); ATO67_08060 (ThuA domain-containing protein); ATO67_09060 (Glutamine amidotransferase); ATO67_09065 (Oxidoreductase); ATO67_17010 (Beta-fructofuranosidase); ATO67_19135 (Alpha-glucosidase/alpha-galactosidase); ATO67_19140 (Alpha-galactoside-binding protein); ATO67_19145 (ABC transporter permease); ATO67_19150 (ABC transporter permease); ATO67_19155 (Microcin ABC transporter ATP-binding protein); ATO67_19160 (Alpha-glucosidase/alpha-galactosidase); ATO67_19165 (Uncharacterized protein)
Mixed, incl. Family 4 glycosyl hydrolase, and Concanavalin A-like lectin/glucanase domain superfamily: ATO67_17010 (Beta-fructofuranosidase); ATO67_19135 (Alpha-glucosidase/alpha-galactosidase); ATO67_19140 (Alpha-galactoside-binding protein); ATO67_19145 (ABC transporter permease); ATO67_19150 (ABC transporter permease); ATO67_19155 (Microcin ABC transporter ATP-binding protein); ATO67_19160 (Alpha-glucosidase/alpha-galactosidase)
Mixed, incl. ThuA-like domain, and Homoserine dehydrogenase, NAD binding domain: ATO67_00720 (Beta-mannosidase); ATO67_07855 (Oxidoreductase); ATO67_07860 (Sugar phosphate isomerase); ATO67_08050 (ROK family transcriptional regulator); ATO67_08055 (Oxidoreductase); ATO67_08060 (ThuA domain-containing protein); ATO67_09060 (Glutamine amidotransferase); ATO67_09065 (Oxidoreductase)
Inositol phosphate metabolism, and Xylose metabolism: ATO67_08320 (Inositol 2-dehydrogenase); ATO67_08850 (Oxidoreductase); ATO67_08855 (AP endonuclease); ATO67_09070 (Myo-inositol 2-dehydrogenase); ATO67_10515 (RpiR family transcriptional regulator); ATO67_10520 (5-dehydro-2-deoxygluconokinase); ATO67_10525 (3D-(3,5/4)-trihydroxycyclohexane-1,2-dione acylhydrolase (Decyclizing)); ATO67_10530 (Myo-inosose-2 dehydratase); ATO67_10535 (5-deoxy-glucuronate isomerase); xylA (Xylose isomerase); xylB (Xylulose kinase); ATO67_15435 (LacI family transcriptional regulator); ATO67_20475 (Sugar phosphate isomerase)
